Organism: Raineya orbicola. Proteins placed by automatic annotation (unreviewed entries).

Sub-pathway: GDP-L-fucose from GDP-alpha-D-mannose
Step 2 of 2: GDP-L-fucose synthase (EC 1.1.1.271). Genes: fcl (Rain11_0446, A0A2N3IJP2)
  GDP-beta-L-fucose + NADP(+) = GDP-4-dehydro-alpha-D-rhamnose + NADPH + H(+) [RHEA:18885]

Pathway: GDP-L-fucose biosynthesis via de novo pathway (nucleotide-sugar biosynthesis) in Raineya orbicola.
